Spermidine biosynthesis in Vineibacter terrae

Class: Amine and polyamine biosynthesis. Proteins placed by automatic annotation (unreviewed entries).

Sub-pathway: spermidine from putrescine
Step 1 of 1: spermidine synthase (EC 2.5.1.16). Genes: speE (FHP25_38230, A0A5C8P7B7)
  S-adenosyl 3-(methylsulfanyl)propylamine + putrescine = S-methyl-5'-thioadenosine + spermidine + H(+) [RHEA:12721]
